MapMan bin: Cell wall organisation > cell wall proteins > hydroxyproline-rich glycoprotein activities > arabinogalactan-protein activities > lysine-rich arabinogalactan protein
Species: Schrenkiella parvula
Database: MapMan bin assignment (PLAZA 5.0)
Identifier: 21.4.1.1.2
Parent bin: Cell wall organisation > cell wall proteins > hydroxyproline-rich glycoprotein activities > arabinogalactan-protein activities

Genes assigned to this bin (2):
- Sp7g35110
- Sp4g02190
